Cyanoamino acid metabolism - Salinarchaeum sp. Harcht-Bsk1
KEGG pathway sali00460
Organism: Salinarchaeum sp. Harcht-Bsk1 (Prokaryotes > Archaea > Methanobacteriota > Salinarchaeum)
Derived from the reference map by orthology, which does not show that the pathway is active here.
Class: Metabolism > Metabolism of other amino acids

Reactions:
- L-Asparagine => L-Aspartate. L-Asparagine + H2O <=> L-Aspartate + Ammonia (R00485, EC 3.5.1.1). Catalysed by L-asparaginase / beta-aspartyl-peptidase: L593_02860.
- 3-Cyano-L-alanine => gamma-Glutamyl-beta-cyanoalanine. 3-Cyano-L-alanine + L-Glutamate <=> gamma-Glutamyl-beta-cyanoalanine + H2O (R03970, EC 2.3.2.2). Catalysed by gamma-glutamyltranspeptidase / glutathione hydrolase: L593_09255.
- 3-Aminopropiononitrile => gamma-Glutamyl-beta-aminopropiononitrile. 3-Aminopropiononitrile + L-Glutamate <=> gamma-Glutamyl-beta-aminopropiononitrile + H2O (R03971, EC 2.3.2.2). Catalysed by gamma-glutamyltranspeptidase / glutathione hydrolase: L593_09255.
- Dhurrin => (S)-4-Hydroxymandelonitrile. Dhurrin + H2O <=> (S)-4-Hydroxymandelonitrile + beta-D-Glucose (R10035, EC 3.2.1.21). Catalysed by beta-glucosidase: L593_01725, L593_07345, L593_08905.
- Glycine <=> L-Serine. 5,10-Methylenetetrahydrofolate + Glycine + H2O <=> Tetrahydrofolate + L-Serine (R00945, EC 2.1.2.1). Catalysed by glycine hydroxymethyltransferase: glyA (L593_07460), glyA (L593_13500).
- Prunasin => Mandelonitrile. Prunasin + H2O <=> Mandelonitrile + D-Glucose (R02558, EC 3.2.1.21). Catalysed by beta-glucosidase: L593_01725, L593_07345, L593_08905.
- Amygdalin => Prunasin. Prunasin + D-Glucose <=> Amygdalin + H2O (R02985, EC 3.2.1.21). Catalysed by beta-glucosidase: L593_01725, L593_07345, L593_08905.
- Lotaustralin => (2R)-2-Hydroxy-2-methylbutanenitrile. Lotaustralin + H2O <=> (2R)-2-Hydroxy-2-methylbutanenitrile + beta-D-Glucose (R10039, EC 3.2.1.21). Catalysed by beta-glucosidase: L593_01725, L593_07345, L593_08905.
- Linamarin => Acetone cyanohydrin. Linamarin + H2O <=> Acetone cyanohydrin + beta-D-Glucose (R10040, EC 3.2.1.21). Catalysed by beta-glucosidase: L593_01725, L593_07345, L593_08905.
